Pathway: Lysine biosynthesis - Pseudoduganella lutea
KEGG pathway plue00300
Organism: Pseudoduganella lutea (Prokaryotes > Bacteria > Betaproteobacteria > Pseudoduganella)
The steps and any description are KEGG's general ones. This genome's genes are matched to them by orthology.
Only part of this genome's gene assignments is listed here.
Class: Metabolism > Amino acid metabolism

## Lysine biosynthesis, succinyl-DAP pathway, aspartate => lysine (module M00016, complete in this genome)
Step 1: L-Aspartate => 4-Phospho-L-aspartate. Reaction R00480.
Step 2: 4-Phospho-L-aspartate => L-Aspartate 4-semialdehyde. L-Aspartate 4-semialdehyde + Orthophosphate + NADP+ <=> 4-Phospho-L-aspartate + NADPH + H+ (R02291, EC 1.2.1.11). Catalysed by aspartate-semialdehyde dehydrogenase: asd (EWM63_20025).
Step 3: L-Aspartate 4-semialdehyde => (2S,4S)-4-Hydroxy-2,3,4,5-tetrahydrodipicolinate. Reaction R10147.
Step 4: (2S,4S)-4-Hydroxy-2,3,4,5-tetrahydrodipicolinate => 2,3,4,5-Tetrahydrodipicolinate. Reaction R04198 or R04199.
Step 5: 2,3,4,5-Tetrahydrodipicolinate => N-Succinyl-2-L-amino-6-oxoheptanedioate. Succinyl-CoA + 2,3,4,5-Tetrahydrodipicolinate + H2O <=> CoA + N-Succinyl-2-L-amino-6-oxoheptanedioate (R04365, EC 2.3.1.117). Catalysed by 2,3,4,5-tetrahydropyridine-2,6-dicarboxylate N-succinyltransferase: dapD (EWM63_21550).
Step 6: N-Succinyl-2-L-amino-6-oxoheptanedioate <=> N-Succinyl-LL-2,6-diaminoheptanedioate. N-Succinyl-LL-2,6-diaminoheptanedioate + 2-Oxoglutarate <=> N-Succinyl-2-L-amino-6-oxoheptanedioate + L-Glutamate (R04475, EC 2.6.1.17). Catalysed by N-succinyldiaminopimelate aminotransferase: EWM63_21555.
Step 7: N-Succinyl-LL-2,6-diaminoheptanedioate => LL-2,6-Diaminoheptanedioate. Reaction R02734.
Step 8: LL-2,6-Diaminoheptanedioate <=> meso-2,6-Diaminoheptanedioate (R02735, EC 5.1.1.7). Catalysed by diaminopimelate epimerase: EWM63_11420.
Step 9: meso-2,6-Diaminoheptanedioate => L-Lysine. meso-2,6-Diaminoheptanedioate <=> L-Lysine + CO2 (R00451, EC 4.1.1.20). Catalysed by diaminopimelate decarboxylase: lysA (EWM63_10820).

## Further reactions
- UDP-N-acetylmuramoyl-L-alanyl-gamma-D-glutamyl-meso-2,6-diaminopimelate => UDP-N-acetylmuramoyl-L-alanyl-D-glutamyl-6-carboxy-L-lysyl-D-alanyl-D-alanine. ATP + UDP-N-acetylmuramoyl-L-alanyl-gamma-D-glutamyl-meso-2,6-diaminopimelate + D-Alanyl-D-alanine <=> ADP + Orthophosphate + UDP-N-acetylmuramoyl-L-alanyl-D-glutamyl-6-carboxy-L-lysyl-D-alanyl-D-alanine (R04617, EC 6.3.2.10). Catalysed by UDP-N-acetylmuramoyl-tripeptide--D-alanyl-D-alanine ligase: murF (EWM63_08135).

## Modules complete in this genome
- Lysine biosynthesis, succinyl-DAP pathway, aspartate => lysine (M00016)
